Fatty acid biosynthesis in unclassified Muribaculaceae (metagenomic species pangenome msp_0857)
Subsystem of Gut microbiome atlas model msp_0857, a genome-scale metabolic model of unclassified Muribaculaceae (metagenomic species pangenome msp_0857). It holds 31 reactions.
The model file names no subsystems; reactions are grouped by the subsystem or pathway that their identifiers have in BiGG, VMH, KEGG or MetaCyc, so a group may be only a fragment of its pathway.

- ATP + Acetyl-CoA + H2CO3 <-> ADP + Phosphate + H+ + Malonyl-CoA in the cytosol. Acetyl-CoA:carbon-dioxide ligase (ADP-forming) (EC 6.4.1.2), no gene assigned.
- Malonyl-CoA + ACP <-> CoA + Malonyl-acyl-carrierprotein- in the cytosol. malonyl-ACP:[acyl-carrier-protein] transferase (EC 2.3.1.0, 2.3.1.39, 2.3.1.85, 2.3.1.86), no gene assigned.
- H+ + Octanoyl-ACP + Malonyl-acyl-carrierprotein- -> CO2 + 3-oxodecanoyl-acp + ACP in the cytosol. Octanoyl-[acyl-carrier protein]:malonyl-[acyl-carrier-protein] (EC 2.3.1.41, 2.3.1.85, 2.3.1.86, 2.3.1.179, 2.3.1.180), no gene assigned.
- NADPH + H+ + 3-oxodecanoyl-acp -> NADP + (R)-3-Hydroxydecanoyl-[acyl-carrier protein] in the cytosol. (3R)-3-Hydroxydecanoyl-[acyl-carrier-protein]:NADP+ oxidoreductase (EC 1.1.1.100, 2.3.1.85, 2.3.1.86), no gene assigned.
- (R)-3-Hydroxydecanoyl-[acyl-carrier protein] <-> H2O + (2E)-Decenoyl-[acp] in the cytosol. (3R)-3-Hydroxybutanoyl-[acyl-carrier-protein] hydro-lyase (EC 2.3.1.85, 2.3.1.86, 4.2.1.58, 4.2.1.60, 4.2.1.61), no gene assigned.
- H+ + Myristoyl-ACP + Malonyl-acyl-carrierprotein- -> CO2 + 3-oxohexadecanoyl-acp + ACP in the cytosol. Tetradecanoyl-[acyl-carrier protein]:malonyl-[acyl-carrier-protein] (EC 2.3.1.41, 2.3.1.85, 2.3.1.86, 2.3.1.179, 2.3.1.180), no gene assigned.
- NADPH + H+ + 3-oxohexadecanoyl-acp -> NADP + R-3-hydroxypalmitoyl-acyl-carrierprotein- in the cytosol. (3R)-3-Hydroxypalmitoyl-[acyl-carrier-protein]:NADP+ oxidoreductase (EC 1.1.1.100, 2.3.1.85, 2.3.1.86), no gene assigned.
- R-3-hydroxypalmitoyl-acyl-carrierprotein- <-> H2O + (2E)-Hexadecenoyl-[acp] in the cytosol. (3R)-3-Hydroxypalmitoyl-[acyl-carrier-protein] hydro-lyase (EC 2.3.1.85, 2.3.1.86, 4.2.1.61), no gene assigned.
- H+ + Dodecanoyl-ACP + Malonyl-acyl-carrierprotein- -> CO2 + 3-oxotetradecanoyl-acp + ACP in the cytosol. dodecanoyl-[acyl-carrier-protein]:malonyl-[acyl-carrier-protein] (EC 2.3.1.41, 2.3.1.85, 2.3.1.86, 2.3.1.179, 2.3.1.180), no gene assigned.
- NADPH + H+ + 3-oxotetradecanoyl-acp -> NADP + HMA in the cytosol. (3R)-3-Hydroxytetradecanoyl-[acyl-carrier-protein]:NADP+ (EC 1.1.1.100, 2.3.1.85, 2.3.1.86), no gene assigned.
- HMA <-> H2O + (2E)-Tetradecenoyl-[acp] in the cytosol. (3R)-3-Hydroxypalmitoyl-[acyl-carrier-protein] hydro-lyase (EC 2.3.1.85, 2.3.1.86, 4.2.1.61), no gene assigned.
- H+ + Butyryl-ACP + Malonyl-acyl-carrierprotein- -> CO2 + 3-Oxohexanoyl-[acp] + ACP in the cytosol. butyryl-[acyl-carrier protein]:malonyl-[acyl-carrier-protein] (EC 2.3.1.41, 2.3.1.85, 2.3.1.86, 2.3.1.179, 2.3.1.180), no gene assigned.
- NADPH + H+ + 3-Oxohexanoyl-[acp] -> NADP + D-3-Hydroxyhexanoyl-[acp] in the cytosol. (3R)-3-Hydroxyhexanoyl-[acyl-carrier-protein]:NADP+ oxidoreductase (EC 1.1.1.100, 2.3.1.85, 2.3.1.86), no gene assigned.
- D-3-Hydroxyhexanoyl-[acp] <-> H2O + (2E)-Hexenoyl-[acp] in the cytosol. (3R)-3-Hydroxybutanoyl-[acyl-carrier-protein] hydro-lyase (EC 2.3.1.85, 2.3.1.86, 4.2.1.58), no gene assigned.
- H+ + Malonyl-acyl-carrierprotein- + Acetyl-ACP -> CO2 + Acetoacetyl-ACP + ACP in the cytosol. Acyl-[acyl-carrier-protein]:malonyl-[acyl-carrier-protein] (EC 2.3.1.41, 2.3.1.85, 2.3.1.86, 2.3.1.179, 2.3.1.180), no gene assigned.
- NADP + (R)-3-Hydroxybutanoyl-[acyl-carrier protein] <-> NADPH + H+ + Acetoacetyl-ACP in the cytosol. (3R)-3-Hydroxybutanoyl-[acyl-carrier protein]:NADP+ oxidoreductase (EC 1.1.1.100, 2.3.1.85, 2.3.1.86), no gene assigned.
- H+ + Decanoyl-ACP + Malonyl-acyl-carrierprotein- -> CO2 + 3-oxododecanoyl-acp + ACP in the cytosol. Decanoyl-[acyl-carrier protein]:malonyl-[acyl-carrier-protein] (EC 2.3.1.41, 2.3.1.85, 2.3.1.86, 2.3.1.179, 2.3.1.180), no gene assigned.
- NADPH + H+ + 3-oxododecanoyl-acp -> NADP + D-3-Hydroxydodecanoyl-[acp] in the cytosol. (3R)-3-Hydroxydodecanoyl-[acyl-carrier-protein]:NADP+ oxidoreductase (EC 1.1.1.100, 2.3.1.85, 2.3.1.86), no gene assigned.
- D-3-Hydroxydodecanoyl-[acp] <-> H2O + (2E)-Dodecenoyl-[acp] in the cytosol. (3R)-3-Hydroxybutanoyl-[acyl-carrier-protein] hydro-lyase (EC 2.3.1.85, 2.3.1.86, 4.2.1.58, 4.2.1.60, 4.2.1.61), no gene assigned.
- H+ + Hexanoyl-ACP + Malonyl-acyl-carrierprotein- -> CO2 + 3-oxooctanoyl-acp + ACP in the cytosol. hexanoyl-[acyl-carrier protein]:malonyl-[acyl-carrier-protein] (EC 2.3.1.41, 2.3.1.85, 2.3.1.86, 2.3.1.179, 2.3.1.180), no gene assigned.
- NADPH + H+ + 3-oxooctanoyl-acp -> NADP + (R)-3-Hydroxyoctanoyl-[acyl-carrier protein] in the cytosol. (3R)-3-Hydroxyoctanoyl-[acyl-carrier-protein]:NADP+ oxidoreductase (EC 1.1.1.100, 2.3.1.85, 2.3.1.86), no gene assigned.
- (R)-3-Hydroxyoctanoyl-[acyl-carrier protein] <-> H2O + (2E)-Octenoyl-[acp] in the cytosol. (3R)-3-Hydroxybutanoyl-[acyl-carrier-protein] hydro-lyase (EC 2.3.1.85, 2.3.1.86, 4.2.1.58, 4.2.1.59, 4.2.1.61), no gene assigned.
- (R)-3-Hydroxybutanoyl-[acyl-carrier protein] <-> H2O + But-2-enoyl-[acyl-carrier protein] in the cytosol. (3R)-3-Hydroxybutanoyl-[acyl-carrier-protein] hydro-lyase (EC 4.2.1.58), no gene assigned.
- H2O + hexadecanoyl-acp -> H+ + Palmitate + ACP in the cytosol. Oleoyl-[acyl-carrier-protein] hydrolase (EC 2.3.1.85, 3.1.2.14), no gene assigned.
- ATP + CoA + H+ + Palmitate -> PPi + AMP + Palmitoyl-CoA in the cytosol. Palmitate:CoA ligase (AMP-forming) (EC 6.2.1.3), no gene assigned.
- H2O + Dodecanoyl-ACP -> H+ + ddca + ACP in the cytosol. Dodecanoyl-[acyl-carrier-protein] hydrolase (EC 3.1.2.21, 3.1.2.14), no gene assigned.
- NADPH + H+ + 3-Oxostearoyl-[acp] -> NADP + 3-Hydroxystearoyl-[acp] in the cytosol. 3oxoacyl-acp reductase (c18:0) (EC 1.1.1.100), no gene assigned.
- H2O + Decanoyl-ACP -> H+ + Decanoate + ACP in the cytosol. fatty-acyl-ACP hydrolase (EC 3.1.2.14, 3.1.2.-), no gene assigned.
- H2O + Myristoyl-ACP -> H+ + Myristic acid + ACP in the cytosol. fatty-acyl-ACP hydrolase (EC 3.1.2.14), no gene assigned.
- H2O + Octanoyl-ACP -> H+ + octanoate + ACP in the cytosol. fatty-acyl-ACP hydrolase (EC 3.1.2.14, 3.1.2.-), no gene assigned.
- H2O + Octadecanoyl-ACP -> H+ + ocdca + ACP in the cytosol. fatty-acyl-ACP hydrolase (EC 3.1.2.14), no gene assigned.